Clusters of the STRING functional association network
Organism: Prunus persica

Mostly uncharacterized, incl. F-box associated domain, type 3, and Probable transposase, Ptta/En/Spm, plant: PRUPE_8G087600, PRUPE_8G245300, PRUPE_7G069200, PRUPE_7G105300, PRUPE_7G105600, PRUPE_7G104900, PRUPE_7G143900, PRUPE_7G249000, PRUPE_6G039500, PRUPE_6G093100, PRUPE_6G198600, PRUPE_6G270800, PRUPE_5G055100, PRUPE_6G358500, PRUPE_5G204200, PRUPE_4G160900, PRUPE_4G140000, PRUPE_4G236400, PRUPE_3G007100, PRUPE_3G112400, PRUPE_3G146600, PRUPE_2G128100, PRUPE_2G125200, PRUPE_2G125100, PRUPE_2G206000, PRUPE_1G170100, PRUPE_1G169400, PRUPE_1G170000, PRUPE_1G293500, PRUPE_1G381200, PRUPE_1G518500, PRUPE_1G578800, PRUPE_6G250300, PRUPE_5G135400, PRUPE_2G065600, PRUPE_1G273900
Mostly uncharacterized, incl. AT4G37440-like, and MADF domain: PRUPE_8G245300, PRUPE_7G069200, PRUPE_7G105300, PRUPE_7G104900, PRUPE_7G143900, PRUPE_6G039500, PRUPE_6G093100, PRUPE_6G198600, PRUPE_6G270800, PRUPE_5G055100, PRUPE_6G358500, PRUPE_5G204200, PRUPE_2G128100, PRUPE_2G125100, PRUPE_1G170000, PRUPE_1G381200, PRUPE_6G250300, PRUPE_2G065600
Mixed, incl. MADF domain, and Probable transposase, Ptta/En/Spm, plant: PRUPE_8G245300, PRUPE_7G069200, PRUPE_7G105300, PRUPE_7G104900, PRUPE_7G143900, PRUPE_6G039500, PRUPE_6G093100, PRUPE_5G055100, PRUPE_6G358500, PRUPE_6G250300
Mixed, incl. Ribosomal protein L18, and Ribosomal protein L6, chloroplast: PRUPE_7G027000, PRUPE_7G091700, PRUPE_7G075100, PRUPE_6G147300, PRUPE_5G124200, PRUPE_5G132600, PRUPE_4G059500, PRUPE_3G304900, PRUPE_3G304800, PRUPE_2G113900, PRUPE_1G543500, PRUPE_1G551700, PRUPE_1G586300, PRUPE_8G111300, PRUPE_6G274500, PRUPE_4G176000, PRUPE_3G305100, PRUPE_2G065900, PRUPE_3G238100, PRUPE_1G102100, PRUPE_1G209300, PRUPE_1G013800
Mixed, incl. MADF domain, and Stimuli-sensing channels: PRUPE_8G245300, PRUPE_7G143900, PRUPE_6G039500, PRUPE_5G055100, PRUPE_6G250300
Mixed, incl. Probable transposase, Ptta/En/Spm, plant, and FBD: PRUPE_7G069200, PRUPE_7G105300, PRUPE_7G104900, PRUPE_6G093100, PRUPE_6G358500
Mixed, incl. AT4G37440-like, and DNA topoisomerase type II (double strand cut, ATP-hydrolyzing) activity: PRUPE_6G198600, PRUPE_6G270800, PRUPE_2G128100, PRUPE_1G170000, PRUPE_1G381200
Mostly uncharacterized, incl. Methyl-CpG-binding domain-containing protein 8, and Protein BREAKING OF ASYMMETRY IN THE STOMATAL LINEAGE: PRUPE_8G087600, PRUPE_7G105600, PRUPE_7G249000, PRUPE_4G160900, PRUPE_4G140000, PRUPE_4G236400, PRUPE_3G007100, PRUPE_3G146600, PRUPE_2G125200, PRUPE_1G170100, PRUPE_1G169400, PRUPE_1G293500, PRUPE_1G518500, PRUPE_1G578800, PRUPE_5G135400
Mixed, incl. Methyl-CpG-binding domain-containing protein 8, and Protein BREAKING OF ASYMMETRY IN THE STOMATAL LINEAGE: PRUPE_7G105600, PRUPE_7G249000, PRUPE_4G236400, PRUPE_3G007100, PRUPE_1G170100, PRUPE_1G169400, PRUPE_1G293500, PRUPE_1G518500, PRUPE_1G578800, PRUPE_5G135400
Mixed, incl. Methyl-CpG-binding domain-containing protein 8, and Protein BREAKING OF ASYMMETRY IN THE STOMATAL LINEAGE: PRUPE_7G249000, PRUPE_1G169400, PRUPE_1G293500, PRUPE_1G518500, PRUPE_5G135400
Mixed, incl. Ribosomal protein L18, and Ribosomal protein L6, chloroplast: PRUPE_5G124200, PRUPE_4G059500, PRUPE_3G304900, PRUPE_3G304800, PRUPE_2G113900, PRUPE_1G543500, PRUPE_1G551700, PRUPE_1G586300, PRUPE_8G111300, PRUPE_6G274500, PRUPE_4G176000, PRUPE_3G305100, PRUPE_2G065900, PRUPE_3G238100, PRUPE_1G102100, PRUPE_1G209300, PRUPE_1G013800
Mixed, incl. Wall-associated receptor kinase C-terminal, and Domain in FBox and BRCT domain containing plant proteins: PRUPE_8G087600, PRUPE_4G160900, PRUPE_4G140000, PRUPE_3G146600, PRUPE_2G125200
Mixed, incl. FBD domain, and F-box associated domain: PRUPE_7G069300, PRUPE_7G202800, PRUPE_5G081900, PRUPE_4G151000, PRUPE_4G161300, PRUPE_4G161000, PRUPE_3G068500, PRUPE_3G112000, PRUPE_3G111700, PRUPE_3G146700, PRUPE_3G257200, PRUPE_3G263700, PRUPE_2G006600, PRUPE_2G124900, PRUPE_1G066100, PRUPE_1G167600, PRUPE_1G266100, PRUPE_1G269300, PRUPE_1G495700, PRUPE_7G107300, PRUPE_3G110400, PRUPE_2G290700, PRUPE_4G160800, PRUPE_4G222200, PRUPE_1G009400, PRUPE_1G475700
Mixed, incl. Probable transposase, Ptta/En/Spm, plant, and F-box associated domain: PRUPE_7G202800, PRUPE_4G151000, PRUPE_4G161000, PRUPE_3G112000, PRUPE_3G111700, PRUPE_3G146700, PRUPE_3G263700, PRUPE_2G006600, PRUPE_2G124900, PRUPE_1G066100, PRUPE_1G167600, PRUPE_1G266100, PRUPE_1G269300, PRUPE_1G495700, PRUPE_7G107300, PRUPE_4G160800, PRUPE_4G222200, PRUPE_1G009400, PRUPE_1G475700
Mixed, incl. Ribosomal protein L6, chloroplast, and Ribosomal protein L34: PRUPE_5G124200, PRUPE_4G059500, PRUPE_3G304900, PRUPE_1G543500, PRUPE_8G111300, PRUPE_6G274500, PRUPE_4G176000, PRUPE_2G065900, PRUPE_3G238100, PRUPE_1G102100
Mostly uncharacterized, incl. PLD-regulated protein1-like, and Probable transposase, Ptta/En/Spm, plant: PRUPE_7G202800, PRUPE_4G151000, PRUPE_4G161000, PRUPE_3G112000, PRUPE_3G146700, PRUPE_3G263700, PRUPE_2G124900, PRUPE_1G266100, PRUPE_1G269300, PRUPE_1G495700, PRUPE_1G009400
PLD-regulated protein1-like, and Domain in FBox and BRCT domain containing plant proteins: PRUPE_4G161000, PRUPE_3G146700, PRUPE_3G263700, PRUPE_2G124900, PRUPE_1G495700
Probable transposase, Ptta/En/Spm, plant, and F-box associated domain: PRUPE_7G202800, PRUPE_3G112000, PRUPE_1G266100, PRUPE_1G269300, PRUPE_1G009400
Mixed, incl. Probable transposase, Ptta/En/Spm, plant, and Galactose oxidase/kelch, beta-propeller: PRUPE_3G111700, PRUPE_2G006600, PRUPE_1G066100, PRUPE_1G167600, PRUPE_7G107300, PRUPE_4G160800, PRUPE_4G222200, PRUPE_1G475700
Mixed, incl. Ribosomal protein L34, and 30S ribosomal protein: PRUPE_4G059500, PRUPE_1G543500, PRUPE_6G274500, PRUPE_2G065900, PRUPE_3G238100
Mixed, incl. Protein of unknown function DUF724, and Domain in FBox and BRCT domain containing plant proteins: PRUPE_7G105700, PRUPE_7G153000, PRUPE_6G096300, PRUPE_6G142400, PRUPE_6G183700, PRUPE_4G158800, PRUPE_4G158900, PRUPE_4G158700, PRUPE_2G061500, PRUPE_2G061600, PRUPE_3G110600, PRUPE_3G110000, PRUPE_1G066400
Mixed, incl. Protein of unknown function DUF724, and Domain in FBox and BRCT domain containing plant proteins: PRUPE_7G105700, PRUPE_6G183700, PRUPE_4G158800, PRUPE_4G158900, PRUPE_2G061600, PRUPE_3G110000, PRUPE_1G066400
Mixed, incl. F-box associated domain, and Domain unknown function DUF295: PRUPE_8G122500, PRUPE_8G159200, PRUPE_7G058700, PRUPE_7G177300, PRUPE_7G264500, PRUPE_7G269000, PRUPE_6G184200, PRUPE_6G184600, PRUPE_6G194100, PRUPE_5G181600, PRUPE_4G151100, PRUPE_4G150700, PRUPE_4G221400, PRUPE_2G256000, PRUPE_1G455900, PRUPE_1G497000, PRUPE_1G496400, PRUPE_1G496800, PRUPE_6G319300
Mixed, incl. Uncharacterized protein At1g65710-like, and FBD domain: PRUPE_8G159200, PRUPE_7G058700, PRUPE_6G184200, PRUPE_6G184600, PRUPE_5G181600, PRUPE_4G151100, PRUPE_4G221400, PRUPE_1G497000, PRUPE_1G496400, PRUPE_1G496800, PRUPE_6G319300
Mixed, incl. Uncharacterized protein At1g65710-like, and F-box-like: PRUPE_8G159200, PRUPE_7G058700, PRUPE_6G184600, PRUPE_4G151100, PRUPE_4G221400, PRUPE_1G496400
Mixed, incl. Synthesis of PI, and Phosphatidate phosphatase activity: PRUPE_4G212300, PRUPE_2G124600, PRUPE_1G017200, PRUPE_4G151700, PRUPE_2G140800
Mixed, incl. High mobility group, and Stimuli-sensing channels: PRUPE_7G035600, PRUPE_7G143300, PRUPE_4G126500, PRUPE_4G159000, PRUPE_2G261300
Mostly uncharacterized, incl. SUMO binding, and SCAR/WAVE family: PRUPE_8G022600, PRUPE_7G014800, PRUPE_6G035900, PRUPE_6G040800, PRUPE_6G104600, PRUPE_6G286500, PRUPE_4G057700, PRUPE_4G120300, PRUPE_3G083400, PRUPE_3G194100, PRUPE_2G048100, PRUPE_2G084400, PRUPE_1G003200, PRUPE_1G489300, PRUPE_8G228000, PRUPE_8G232800, PRUPE_6G256900, PRUPE_3G257500, PRUPE_3G085300, PRUPE_2G009100
Mostly uncharacterized, incl. SCAR/WAVE family, and Catabolite repression: PRUPE_8G022600, PRUPE_6G035900, PRUPE_6G040800, PRUPE_6G286500, PRUPE_4G057700, PRUPE_4G120300, PRUPE_3G194100, PRUPE_2G048100, PRUPE_2G084400, PRUPE_1G003200, PRUPE_3G085300
Mixed, incl. SCAR/WAVE family: PRUPE_6G035900, PRUPE_6G040800, PRUPE_6G286500, PRUPE_4G057700, PRUPE_3G194100
Mixed, incl. Associated with SET domains, and MOM1: PRUPE_7G014800, PRUPE_6G104600, PRUPE_1G489300, PRUPE_8G228000, PRUPE_6G256900, PRUPE_3G257500, PRUPE_2G009100
Mixed, incl. CRIB domain-containing protein RIC1-like, and F-box associated: PRUPE_7G143400, PRUPE_7G156200, PRUPE_5G081800, PRUPE_3G191200, PRUPE_2G255600, PRUPE_2G286100, PRUPE_1G146900, PRUPE_7G088400, PRUPE_4G025100, PRUPE_1G172200
Mixed, incl. CRIB domain-containing protein RIC1-like, and Clathrin coat assembly: PRUPE_7G156200, PRUPE_3G191200, PRUPE_2G255600, PRUPE_1G146900, PRUPE_4G025100
Mixed, incl. Sterile alpha motif., and Chloroplast thylakoid membrane protein complex: PRUPE_7G143400, PRUPE_5G081800, PRUPE_2G286100, PRUPE_7G088400, PRUPE_1G172200
Mixed, incl. RING-H2 finger protein ATL1/ATL16-like, and Domain of unknown function (DUF3490): PRUPE_7G123200, PRUPE_5G082500, PRUPE_1G370500, PRUPE_6G194300, PRUPE_4G172400, PRUPE_3G112600, PRUPE_1G124000
Mostly uncharacterized, incl. KIP1-like protein, and Negative regulation of protein catabolic process: PRUPE_8G076200, PRUPE_8G252000, PRUPE_7G177100, PRUPE_7G177400, PRUPE_6G040100, PRUPE_6G237600, PRUPE_5G115200, PRUPE_5G120000, PRUPE_4G102300, PRUPE_3G224500, PRUPE_3G237500, PRUPE_2G121200, PRUPE_2G245200, PRUPE_1G024600, PRUPE_6G332700, PRUPE_5G048600, PRUPE_5G190100, PRUPE_4G009600, PRUPE_4G060200, PRUPE_3G191300, PRUPE_3G146800, PRUPE_1G411600, PRUPE_1G355700, PRUPE_1G411400
Mostly uncharacterized, incl. MADF domain, and Pla a 1-like: PRUPE_8G252000, PRUPE_7G177400, PRUPE_6G040100, PRUPE_4G102300, PRUPE_3G224500, PRUPE_2G121200, PRUPE_5G048600, PRUPE_5G190100, PRUPE_4G009600, PRUPE_4G060200, PRUPE_3G146800, PRUPE_1G411600, PRUPE_1G355700, PRUPE_1G411400
Mixed, incl. Pla a 1-like, and Domain of unknown function DUF4408: PRUPE_6G040100, PRUPE_3G224500, PRUPE_5G048600, PRUPE_1G411600, PRUPE_1G355700
Mixed, incl. Cell wall/vacuolar inhibitor of fructosidase, and Negative regulation of protein catabolic process: PRUPE_8G252000, PRUPE_7G177400, PRUPE_4G102300, PRUPE_4G009600, PRUPE_3G146800
Mixed, incl. Negative regulation of protein catabolic process, and Domain of unknown function DUF4219: PRUPE_8G076200, PRUPE_7G177100, PRUPE_6G237600, PRUPE_3G237500, PRUPE_1G024600, PRUPE_3G191300
